A KEGG organism pathway
Organism: Anaerotignum propionicum (Prokaryotes > Bacteria > Clostridia > Anaerotignum)
Projected from a reference pathway through KEGG orthologs, so not all of it need apply to this organism.

[Reaction sequence 1]
1. Pantothenate => D-4'-Phosphopantothenate. ATP + Pantothenate <=> ADP + D-4'-Phosphopantothenate (R03018, EC 2.7.1.33). Catalysed by type III pantothenate kinase: coaX_1 (CPRO_27440), coaX_2 (CPRO_27450).
2. D-4'-Phosphopantothenate => (R)-4'-Phosphopantothenoyl-L-cysteine. CTP + D-4'-Phosphopantothenate + L-Cysteine <=> CMP + Diphosphate + (R)-4'-Phosphopantothenoyl-L-cysteine (R04231, EC 6.3.2.5). Catalysed by phosphopantothenoylcysteine decarboxylase / phosphopantothenate---cysteine ligase: coaBC (CPRO_14360).
3. (R)-4'-Phosphopantothenoyl-L-cysteine => Pantetheine 4'-phosphate. (R)-4'-Phosphopantothenoyl-L-cysteine <=> Pantetheine 4'-phosphate + CO2 (R03269, EC 4.1.1.36). Catalysed by phosphopantothenoylcysteine decarboxylase / phosphopantothenate---cysteine ligase: coaBC.
4. Pantetheine 4'-phosphate <=> Dephospho-CoA. ATP + Pantetheine 4'-phosphate <=> Diphosphate + Dephospho-CoA (R03035, EC 2.7.7.3). Catalysed by pantetheine-phosphate adenylyltransferase: coaD (CPRO_23830).
5. Dephospho-CoA => CoA. ATP + Dephospho-CoA <=> ADP + CoA (R00130, EC 2.7.1.24). Catalysed by dephospho-CoA kinase: coaE (CPRO_08920).

[Reaction sequence 2]
1. Uracil <=> 5,6-Dihydrouracil. 5,6-Dihydrouracil + NAD+ <=> Uracil + NADH + H+ (R00977, EC 1.3.1.1). Catalysed by dihydropyrimidine dehydrogenase (NAD+) subunit PreT: preT (CPRO_21520); dihydropyrimidine dehydrogenase (NAD+) subunit PreA: preA (CPRO_21510).
2. 5,6-Dihydrouracil => 3-Ureidopropionate. 5,6-Dihydrouracil + H2O <=> 3-Ureidopropionate (R02269, EC 3.5.2.2). Catalysed by dihydropyrimidinase: hyuA (CPRO_21550).
3. 3-Ureidopropionate => beta-Alanine. 3-Ureidopropionate + H2O <=> beta-Alanine + CO2 + Ammonia (R00905, EC 3.5.1.6). Catalysed by beta-ureidopropionase / N-carbamoyl-L-amino-acid hydrolase: pucF (CPRO_21530).
4. New starting compound: Thymine => (R)-5,6-Dihydrothymine. (R)-5,6-Dihydrothymine + NAD+ <=> Thymine + NADH + H+ (R11026, EC 1.3.1.1). Catalysed by dihydropyrimidine dehydrogenase (NAD+) subunit PreT: preT; dihydropyrimidine dehydrogenase (NAD+) subunit PreA: preA.
5. (R)-5,6-Dihydrothymine => (R)-3-Ureidoisobutyrate. (R)-5,6-Dihydrothymine + H2O <=> (R)-3-Ureidoisobutyrate (R03055, EC 3.5.2.2). Catalysed by dihydropyrimidinase: hyuA.
6. (R)-3-Ureidoisobutyrate => (R)-3-Amino-2-methylpropanoate. (R)-3-Ureidoisobutyrate + H2O <=> (R)-3-Amino-2-methylpropanoate + CO2 + Ammonia (R04666, EC 3.5.1.6). Catalysed by beta-ureidopropionase / N-carbamoyl-L-amino-acid hydrolase: pucF.

[Reaction sequence 3 (genes listed for only part of it)]
1. L-Valine <=> 3-Methyl-2-oxobutanoic acid. Reaction R01214. No gene is listed for this step.
2. 3-Methyl-2-oxobutanoic acid => 2-Dehydropantoate. 5,10-Methylenetetrahydrofolate + 3-Methyl-2-oxobutanoic acid + H2O <=> Tetrahydrofolate + 2-Dehydropantoate (R01226, EC 2.1.2.11). Catalysed by 3-methyl-2-oxobutanoate hydroxymethyltransferase: panB_1 (CPRO_09280), panB_2 (CPRO_16990).
3. 2-Dehydropantoate <=> (R)-Pantoate. (R)-Pantoate + NADP+ <=> 2-Dehydropantoate + NADPH + H+ (R02472, EC 1.1.1.169). Catalysed by 2-dehydropantoate 2-reductase: panE (CPRO_16980), CPRO_25510.
4. New starting compound: L-Aspartate => beta-Alanine. Reaction R00489. No gene is listed for this step.
5. (R)-Pantoate + beta-Alanine => Pantothenate. ATP + (R)-Pantoate + beta-Alanine <=> AMP + Diphosphate + Pantothenate (R02473, EC 6.3.2.1). Catalysed by pantoate--beta-alanine ligase: panC (CPRO_09290).

[Further reactions]
- Pantetheine 4'-phosphate <=> Dephospho-CoA. Dephospho-CoA + H2O <=> Pantetheine 4'-phosphate + AMP (R03036, EC 3.6.1.9). Catalysed by nucleoside triphosphate diphosphatase: mazG (CPRO_29110).
- CoA + Apo-[acyl-carrier protein] => Acyl-carrier protein + Adenosine 3',5'-bisphosphate. CoA + Apo-[acyl-carrier protein] <=> Adenosine 3',5'-bisphosphate + Acyl-carrier protein (R01625, EC 2.7.8.-). Catalysed by 4'-phosphopantetheinyl transferase: sfp (CPRO_15520).
- Pyruvate => (S)-2-Acetolactate. (S)-2-Acetolactate + CO2 <=> 2 Pyruvate (R00226, EC 2.2.1.6). Catalysed by acetolactate synthase I/II/III large subunit: ilvG (CPRO_07360); acetolactate synthase I/III small subunit: ilvH (CPRO_07370).
- (S)-2-Acetolactate => (R)-2,3-Dihydroxy-3-methylbutanoate. (R)-2,3-Dihydroxy-3-methylbutanoate + NADP+ <=> (S)-2-Acetolactate + NADPH + H+ (R04439, EC 1.1.1.86). Catalysed by ketol-acid reductoisomerase: ilvC (CPRO_07380).
- (R)-2,3-Dihydroxy-3-methylbutanoate => 3-Methyl-2-oxobutanoic acid. (R)-2,3-Dihydroxy-3-methylbutanoate <=> 3-Methyl-2-oxobutanoic acid + H2O (R04441, EC 4.2.1.9). Catalysed by dihydroxy-acid dehydratase: ilvD (CPRO_09430).
- Pantetheine => Pantetheine 4'-phosphate. ATP + Pantetheine <=> ADP + Pantetheine 4'-phosphate (R02971, EC 2.7.1.33). Catalysed by type III pantothenate kinase: coaX_1, coaX_2.
- N-((R)-Pantothenoyl)-L-cysteine => (R)-4'-Phosphopantothenoyl-L-cysteine. ATP + N-((R)-Pantothenoyl)-L-cysteine <=> ADP + (R)-4'-Phosphopantothenoyl-L-cysteine (R04391, EC 2.7.1.33). Catalysed by type III pantothenate kinase: coaX_1, coaX_2.

This pathway is Pantothenate and CoA biosynthesis - Anaerotignum propionicum.
KEGG pathway cpro00770
Class: Metabolism > Metabolism of cofactors and vitamins

[Modules complete in this genome]
- Pyrimidine degradation, uracil => beta-alanine, thymine => 3-aminoisobutanoate (M00046)
- Coenzyme A biosynthesis, pantothenate => CoA (M00120)
